Pathway: Phenylalanine, tyrosine and tryptophan biosynthesis - Roseovarius mucosus
KEGG pathway rmm00400
Organism: Roseovarius mucosus (Prokaryotes > Bacteria > Alphaproteobacteria > Roseovarius)
Derived from the reference map by orthology, which does not show that the pathway is active here.
Only part of this genome's gene assignments is listed here.
Class: Metabolism > Amino acid metabolism

[Shikimate pathway, phosphoenolpyruvate + erythrose-4P => chorismate (module M00022, complete in this genome)]
1) Phosphoenolpyruvate + D-Erythrose 4-phosphate => 2-Dehydro-3-deoxy-D-arabino-heptonate 7-phosphate. Phosphoenolpyruvate + D-Erythrose 4-phosphate + H2O <=> 2-Dehydro-3-deoxy-D-arabino-heptonate 7-phosphate + Orthophosphate (R01826, EC 2.5.1.54). Catalysed by 3-deoxy-7-phosphoheptulonate synthase: aroH (ROSMUCSMR3_00132).
2) 2-Dehydro-3-deoxy-D-arabino-heptonate 7-phosphate => 3-Dehydroquinate. 2-Dehydro-3-deoxy-D-arabino-heptonate 7-phosphate <=> 3-Dehydroquinate + Orthophosphate (R03083, EC 4.2.3.4). Catalysed by 3-dehydroquinate synthase: aroB (ROSMUCSMR3_00343).
3) 3-Dehydroquinate <=> 3-Dehydroshikimate. 3-Dehydroquinate <=> 3-Dehydroshikimate + H2O (R03084, EC 4.2.1.10). Catalysed by 3-dehydroquinate dehydratase II: aroQ (ROSMUCSMR3_00148).
4) 3-Dehydroshikimate <=> Shikimate. Shikimate + NADP+ <=> 3-Dehydroshikimate + NADPH + H+ (R02413, EC 1.1.1.25). Catalysed by shikimate dehydrogenase: aroE (ROSMUCSMR3_02063).
5) Shikimate => Shikimate 3-phosphate. ATP + Shikimate <=> ADP + Shikimate 3-phosphate (R02412, EC 2.7.1.71). Catalysed by shikimate kinase: aroK (ROSMUCSMR3_00344).
6) Shikimate 3-phosphate <=> 5-O-(1-Carboxyvinyl)-3-phosphoshikimate. Phosphoenolpyruvate + Shikimate 3-phosphate <=> Orthophosphate + 5-O-(1-Carboxyvinyl)-3-phosphoshikimate (R03460, EC 2.5.1.19). Catalysed by 3-phosphoshikimate 1-carboxyvinyltransferase: aroA (ROSMUCSMR3_01686).
7) 5-O-(1-Carboxyvinyl)-3-phosphoshikimate => Chorismate. 5-O-(1-Carboxyvinyl)-3-phosphoshikimate <=> Chorismate + Orthophosphate (R01714, EC 4.2.3.5). Catalysed by chorismate synthase: aroC (ROSMUCSMR3_01428).

[Tryptophan biosynthesis, chorismate => tryptophan (module M00023, complete in this genome)]
1) Chorismate => Anthranilate. Chorismate + Ammonia <=> Anthranilate + Pyruvate + H2O (R00985, EC 4.1.3.27). Catalysed by anthranilate synthase component I: trpE (ROSMUCSMR3_03837); anthranilate synthase component II: trpG (ROSMUCSMR3_03831). Alternatively: Chorismate + L-Glutamine <=> Anthranilate + Pyruvate + L-Glutamate (R00986, EC 4.1.3.27). Catalysed by anthranilate synthase component I: trpE; anthranilate synthase component II: trpG.
2) Anthranilate <=> N-(5-Phospho-D-ribosyl)anthranilate. N-(5-Phospho-D-ribosyl)anthranilate + Diphosphate <=> Anthranilate + 5-Phospho-alpha-D-ribose 1-diphosphate (R01073, EC 2.4.2.18). Catalysed by anthranilate phosphoribosyltransferase: trpD (ROSMUCSMR3_03830).
3) N-(5-Phospho-D-ribosyl)anthranilate <=> 1-(2-Carboxyphenylamino)-1-deoxy-D-ribulose 5-phosphate (R03509, EC 5.3.1.24). Catalysed by phosphoribosylanthranilate isomerase: trpF (ROSMUCSMR3_00691).
4) 1-(2-Carboxyphenylamino)-1-deoxy-D-ribulose 5-phosphate <=> Indoleglycerol phosphate. 1-(2-Carboxyphenylamino)-1-deoxy-D-ribulose 5-phosphate <=> Indoleglycerol phosphate + CO2 + H2O (R03508, EC 4.1.1.48). Catalysed by indole-3-glycerol phosphate synthase: trpC (ROSMUCSMR3_03829).
5) Indoleglycerol phosphate <=> L-Tryptophan. L-Serine + Indoleglycerol phosphate <=> L-Tryptophan + D-Glyceraldehyde 3-phosphate + H2O (R02722, EC 4.2.1.20). Catalysed by tryptophan synthase alpha chain: trpA (ROSMUCSMR3_03965); tryptophan synthase beta chain: trpB (ROSMUCSMR3_00688).

[Further reactions]
Prephenate => Phenylpyruvate. Prephenate <=> Phenylpyruvate + H2O + CO2 (R01373, EC 4.2.1.51). Catalysed by prephenate dehydratase: pheA (ROSMUCSMR3_01513).
Phenylpyruvate <=> L-Phenylalanine. L-Phenylalanine + 2-Oxoglutarate <=> Phenylpyruvate + L-Glutamate (R00694, EC 2.6.1.1). Catalysed by aspartate aminotransferase: tyrB (ROSMUCSMR3_01460).
Prephenate <=> 3-(4-Hydroxyphenyl)pyruvate. Prephenate + NAD+ <=> 3-(4-Hydroxyphenyl)pyruvate + CO2 + NADH + H+ (R01728, EC 1.3.1.12). Catalysed by cyclohexadieny/prephenate dehydrogenase: tyrA (ROSMUCSMR3_01256).
3-(4-Hydroxyphenyl)pyruvate <=> L-Tyrosine. L-Tyrosine + 2-Oxoglutarate <=> 3-(4-Hydroxyphenyl)pyruvate + L-Glutamate (R00734, EC 2.6.1.1). Catalysed by aspartate aminotransferase: tyrB.
L-Arogenate => L-Tyrosine. L-Arogenate + NAD+ <=> L-Tyrosine + CO2 + NADH + H+ (R00732, EC 1.3.1.43). Catalysed by cyclohexadieny/prephenate dehydrogenase: tyrA.
L-Arogenate => L-Phenylalanine. L-Arogenate <=> L-Phenylalanine + H2O + CO2 (R00691, EC 4.2.1.51). Catalysed by prephenate dehydratase: pheA.
Indoleglycerol phosphate <=> Indole. Indoleglycerol phosphate <=> Indole + D-Glyceraldehyde 3-phosphate (R02340, EC 4.2.1.20). Catalysed by tryptophan synthase alpha chain: trpA; tryptophan synthase beta chain: trpB.
Indole => L-Tryptophan. L-Serine + Indole <=> L-Tryptophan + H2O (R00674, EC 4.2.1.20). Catalysed by tryptophan synthase alpha chain: trpA; tryptophan synthase beta chain: trpB.

[Modules complete in this genome]
Shikimate pathway, phosphoenolpyruvate + erythrose-4P => chorismate (M00022)
Tryptophan biosynthesis, chorismate => tryptophan (M00023)
